Phosphatidylglycerol biosynthesis in Thryothorus ludovicianus

Class: Phospholipid metabolism. Proteins placed by automatic annotation (unreviewed entries).

Sub-pathway: phosphatidylglycerol from CDP-diacylglycerol
Step 1 of 2: CDP-diacylglycerol--glycerol-3-phosphate 1-phosphatidyltransferase (EC 2.7.8.5). Genes: Pgs1 (THRLUD_R05982, A0A7K7YED2)
  a CDP-1,2-diacyl-sn-glycerol + sn-glycerol 3-phosphate = a 1,2-diacyl-sn-glycero-3-phospho-(1'-sn-glycero-3'-phosphate) + CMP + H(+) [RHEA:12593]
